# Coenzyme metabolism > tetrapyrrol biosynthesis > protoporphyrin IX formation > coproporphyrinogen III oxidase activities

Organism: Brassica napus
Source: MapMan bin assignment (PLAZA 5.0)

Coenzyme metabolism > tetrapyrrol biosynthesis > protoporphyrin IX formation > coproporphyrinogen III oxidase activities > oxygen-dependent coproporphyrinogen III oxidase (HemF) (5):
A10p02010, C08p52750, C08p52850, C05p01960, A09p68290

Coenzyme metabolism > tetrapyrrol biosynthesis > protoporphyrin IX formation > coproporphyrinogen III oxidase activities > oxygen-independent coproporphyrinogen III oxidase (HemN) (2):
- A09p08200
- C09p09260

Identifier: 7.12.4.2
Parent bin: Coenzyme metabolism > tetrapyrrol biosynthesis > protoporphyrin IX formation
Child terms with annotated genes: Coenzyme metabolism > tetrapyrrol biosynthesis > protoporphyrin IX formation > coproporphyrinogen III oxidase activities > oxygen-dependent coproporphyrinogen III oxidase (HemF) (5); Coenzyme metabolism > tetrapyrrol biosynthesis > protoporphyrin IX formation > coproporphyrinogen III oxidase activities > oxygen-independent coproporphyrinogen III oxidase (HemN) (2)
